Pyruvate fermentation in Winslowiella iniecta

Class: Fermentation. Proteins placed by automatic annotation (unreviewed entries).

Sub-pathway: formate from pyruvate
Step 1 of 1: formate C-acetyltransferase (EC 2.3.1.54). Genes: NG42_00185 (A0A0L7TBK6)
  formate + acetyl-CoA = pyruvate + CoA [RHEA:11844]
